Organism: Echinostoma caproni. Proteins placed by automatic annotation (unreviewed entries).

Other members. Genes: ECPE_LOCUS3779 (A0A183A9Z4)

Pathway: FMN biosynthesis (cofactor biosynthesis) in Echinostoma caproni.
